L-proline degradation into L-glutamate in Pedobacter polaris

Class: Amino-acid degradation. Proteins placed by automatic annotation (unreviewed entries).

Sub-pathway: L-glutamate from L-proline
Step 2 of 2: L-glutamate gamma-semialdehyde dehydrogenase (EC 1.2.1.88). Genes: pruA (FA048_17215, A0A4U1CFS0)
  L-glutamate 5-semialdehyde + NAD(+) + H2O = L-glutamate + NADH + 2 H(+) [RHEA:30235]
